Valine, leucine and isoleucine degradation in Streptomyces uncialis DCA2648
Subsystem of EMBL GEMs Streptomyces uncialis DCA2648, a genome-scale metabolic model of Streptomyces uncialis DCA2648. It holds 5 reactions and 2 genes.
The model file names no subsystems; reactions are grouped by the subsystem or pathway that their identifiers have in BiGG, VMH, KEGG or MetaCyc, so a group may be only a fragment of its pathway.

1. 3-hydroxyacyl-CoA dehydratase (3-hydroxyisobutyryl-CoA) (mitochondria) (ECOAH12), EC 4.2.1.17
   H2O + 2-Methylprop-2-enoyl-CoA -> (S)-3-Hydroxyisobutyryl-CoA  (cytosol)

2. 2 Methylprop 2 enoyl CoA  2 Methylbut 2 enoyl CoA (ECOAH9ir), EC 4.2.1.17
   H2O + Trans-2-Methylbut-2-enoyl-CoA <-> (S)-3-Hydroxy-2-methylbutyryl-CoA  (cytosol)
   Genes: OG711_RS14940

3. 3 hydroxyacyl CoA dehydrogenase  2 Methylacetoacetyl CoA (HACD9), EC 1.1.1.35
   Nicotinamide adenine dinucleotide + (S)-3-Hydroxy-2-methylbutyryl-CoA <-> H+ + Nicotinamide adenine dinucleotide - reduced + 2-Methyl-3-acetoacetyl-CoA  (cytosol)

4. 2-Methylacetyl-CoA thiolase (MACCOAT), EC 2.3.1.9
   Coenzyme A + 2-Methyl-3-acetoacetyl-CoA -> Acetyl-CoA + Propanoyl-CoA  (cytosol)
   Genes: OG711_RS16090

5. 2-oxoisovalerate dehydrogenase (acylating; 3-methyl-2-oxopentanoate) (OIVD3), EC 1.2.1.25
   (S)-3-Methyl-2-oxopentanoate + Coenzyme A + Nicotinamide adenine dinucleotide -> CO2 + Nicotinamide adenine dinucleotide - reduced + 2-Methylbutanoyl-CoA  (cytosol)